EMBL GEMs Alteribacillus iranensis DSM 23995: Carbohydrates and related molecules
Organism: Alteribacillus iranensis DSM 23995
9 reactions and 9 genes.
The model file names no subsystems; reactions are grouped by the subsystem or pathway that their identifiers have in BiGG, VMH, KEGG or MetaCyc, so a group may be only a fragment of its pathway.

- H2O + NAD+ + Propanal -> 2 H+ + NADH + Propionate (n-C3:0) in the cytosol. Aldehyde dehydrogenase  propanal  NAD, encoded by WP_091660965.1 or WP_091663169.1.
- H2O + NAD+ + Aminoacetaldehyde -> Glycine + H+ + NADH in the cytosol. Aldehyde dehydrogenase  aminoacetaldehyde  NAD, encoded by WP_091660965.1 or WP_091663169.1.
- H2O + NAD+ + Hexanal -> 2 H+ + Hexanoate (n-C6:0) + NADH in the cytosol. Aldehyde dehydrogenase  hexanal  NAD (EC 1.2.1.3, 1.2.1.36, 1.2.1.48), encoded by WP_091660965.1 or WP_091663169.1.
- L-Arabinose + H+ + NADPH <-> NADP+ + L Arabinitol in the cytosol. Arabinose reductase (EC 1.1.1.2, 1.1.1.21), encoded by WP_091659576.1.
- 2 Glyoxylate + H+ -> CO2 + 2 Hydroxy 3 oxopropanoate in the cytosol. Glyoxalate carboligase (EC 4.1.1.47), encoded by WP_091662807.1.
- (R)-Glycerate + NAD+ <-> H+ + NADH + 2 Hydroxy 3 oxopropanoate in the cytosol. 2 hydroxy 3 oxopropionate reductase  NAD (EC 1.1.1, 1.1.1.60), encoded by WP_091659751.1.
- 2-Methylcitrate <-> Methylisocitrate in the cytosol. Methyl cis aconitase, no gene assigned.
- FADH2 [cytosol] + 2 H+ [extracellular space] + Menaquinone 7 [cytosol] -> FAD [cytosol] + 2 H+ [cytosol] + Menaquinol 7 [cytosol]. Succinate dehydrogenase, encoded by WP_091660065.1 and WP_091660068.1 and WP_091660071.1.
- H+ + L-tartrate -> CO2 + (R)-Glycerate in the cytosol. Tartrate decarboxylase (EC 4.1.1.73), encoded by WP_091658818.1.